Pathway: Terpenoid backbone biosynthesis - Thomasclavelia spiroformis
KEGG pathway tsf00900
Organism: Thomasclavelia spiroformis (Prokaryotes > Bacteria > other Bacillota > Thomasclavelia)
Derived from the reference map by orthology, which does not show that the pathway is active here.
Class: Metabolism > Metabolism of terpenoids and polyketides

Terpenoids, also known as isoprenoids, are a large class of natural products consisting of isoprene (C5) units. There are two biosynthetic pathways, the mevalonate pathway and the non-mevalonate pathway or the MEP/DOXP pathway, for the terpenoid building blocks: isopentenyl diphosphate (IPP) and dimethylallyl diphosphate (DMAPP). The action of prenyltransferases then generates higher-order building blocks: geranyl diphosphate (GPP), farsenyl diphosphate (FPP), and geranylgeranyl diphosphate (GGPP), which are the precursors of monoterpenoids (C10), sesquiterpenoids (C15), and diterpenoids (C20), respectively. Condensation of these building blocks gives rise to the precursors of sterols (C30) and carotenoids (C40). The MEP/DOXP pathway is absent in higher animals and fungi, but in green plants the MEP/DOXP and mevalonate pathways co-exist in separate cellular compartments. The MEP/DOXP pathway, operating in the plastids, is responsible for the formation of essential oil monoterpenes and linalyl acetate, some sesquiterpenes, diterpenes, and carotenoids and phytol. The mevalonate pathway, operating in the cytosol, gives rise to triterpenes, sterols, and most sesquiterpenes.

C5 isoprenoid biosynthesis, non-mevalonate pathway (module M00096, partly present)
1. D-Glyceraldehyde 3-phosphate + Pyruvate <=> 1-Deoxy-D-xylulose 5-phosphate. Pyruvate + D-Glyceraldehyde 3-phosphate <=> 1-Deoxy-D-xylulose 5-phosphate + CO2 (R05636, EC 2.2.1.7). Catalysed by 1-deoxy-D-xylulose-5-phosphate synthase: dxs (NQ543_05845).
2. 1-Deoxy-D-xylulose 5-phosphate => 2-C-Methyl-D-erythritol 4-phosphate. 2-C-Methyl-D-erythritol 4-phosphate + NADP+ <=> 1-Deoxy-D-xylulose 5-phosphate + NADPH + H+ (R05688, EC 1.1.1.267). Catalysed by 1-deoxy-D-xylulose-5-phosphate reductoisomerase: NQ543_06150.
3. 2-C-Methyl-D-erythritol 4-phosphate => 4-(Cytidine 5'-diphospho)-2-C-methyl-D-erythritol. 2-C-Methyl-D-erythritol 4-phosphate + CTP <=> 4-(Cytidine 5'-diphospho)-2-C-methyl-D-erythritol + Diphosphate (R05633, EC 2.7.7.60). Catalysed by 2-C-methyl-D-erythritol 4-phosphate cytidylyltransferase: ispD (NQ543_11895).
4. 4-(Cytidine 5'-diphospho)-2-C-methyl-D-erythritol => 2-Phospho-4-(cytidine 5'-diphospho)-2-C-methyl-D-erythritol. 4-(Cytidine 5'-diphospho)-2-C-methyl-D-erythritol + ATP <=> 2-Phospho-4-(cytidine 5'-diphospho)-2-C-methyl-D-erythritol + ADP (R05634, EC 2.7.1.148). Catalysed by 4-diphosphocytidyl-2-C-methyl-D-erythritol kinase: ispE (NQ543_00660).
5. 2-Phospho-4-(cytidine 5'-diphospho)-2-C-methyl-D-erythritol => 2-C-Methyl-D-erythritol 2,4-cyclodiphosphate. 2-Phospho-4-(cytidine 5'-diphospho)-2-C-methyl-D-erythritol <=> 2-C-Methyl-D-erythritol 2,4-cyclodiphosphate + CMP (R05637, EC 4.6.1.12). Catalysed by 2-C-methyl-D-erythritol 2,4-cyclodiphosphate synthase: ispF (NQ543_10865).
6. 2-C-Methyl-D-erythritol 2,4-cyclodiphosphate => 1-Hydroxy-2-methyl-2-butenyl 4-diphosphate. 2-C-Methyl-D-erythritol 2,4-cyclodiphosphate + 2 Reduced ferredoxin <=> 1-Hydroxy-2-methyl-2-butenyl 4-diphosphate + H2O + 2 Oxidized ferredoxin (R08689, EC 1.17.7.1). Catalysed by (E)-4-hydroxy-3-methylbut-2-enyl-diphosphate synthase: ispG (NQ543_03695). Alternatively: 1-Hydroxy-2-methyl-2-butenyl 4-diphosphate + H2O + Oxidized flavodoxin <=> 2-C-Methyl-D-erythritol 2,4-cyclodiphosphate + Reduced flavodoxin (R10859, EC 1.17.7.3). Catalysed by (E)-4-hydroxy-3-methylbut-2-enyl-diphosphate synthase: ispG.
7. 1-Hydroxy-2-methyl-2-butenyl 4-diphosphate => Isopentenyl diphosphate. 1-Hydroxy-2-methyl-2-butenyl 4-diphosphate + 2 Reduced ferredoxin + 2 H+ <=> Isopentenyl diphosphate + 2 Oxidized ferredoxin + H2O (R05884, EC 1.17.7.4). Catalysed by 4-hydroxy-3-methylbut-2-en-1-yl diphosphate reductase: NQ543_03670.
8. Isopentenyl diphosphate <=> Dimethylallyl diphosphate. Reaction R01123. No gene is listed for this step.

C10-C20 isoprenoid biosynthesis, bacteria (module M00364, partly present)
1. Dimethylallyl diphosphate + Isopentenyl diphosphate => Geranyl diphosphate. Dimethylallyl diphosphate + Isopentenyl diphosphate <=> Diphosphate + Geranyl diphosphate (R01658, EC 2.5.1.1). Catalysed by geranylgeranyl diphosphate synthase, type II: NQ543_05840.
2. Geranyl diphosphate + Isopentenyl diphosphate => trans,trans-Farnesyl diphosphate. Geranyl diphosphate + Isopentenyl diphosphate <=> Diphosphate + trans,trans-Farnesyl diphosphate (R02003, EC 2.5.1.10). Catalysed by geranylgeranyl diphosphate synthase, type II: NQ543_05840.
3. trans,trans-Farnesyl diphosphate + Isopentenyl diphosphate => Geranylgeranyl diphosphate. trans,trans-Farnesyl diphosphate + Isopentenyl diphosphate <=> Diphosphate + Geranylgeranyl diphosphate (R02061, EC 2.5.1.29). Catalysed by geranylgeranyl diphosphate synthase, type II: NQ543_05840.

Further reactions
1-Hydroxy-2-methyl-2-butenyl 4-diphosphate => Dimethylallyl diphosphate. Dimethylallyl diphosphate + 2 Oxidized ferredoxin + H2O <=> 1-Hydroxy-2-methyl-2-butenyl 4-diphosphate + 2 Reduced ferredoxin + 2 H+ (R08210, EC 1.17.7.4). Catalysed by 4-hydroxy-3-methylbut-2-en-1-yl diphosphate reductase: NQ543_03670.
trans,trans-Farnesyl diphosphate => di-trans,poly-cis-Undecaprenyl diphosphate. trans,trans-Farnesyl diphosphate + 8 Isopentenyl diphosphate <=> di-trans,poly-cis-Undecaprenyl diphosphate + 8 Diphosphate (R06447, EC 2.5.1.31). Catalysed by undecaprenyl diphosphate synthase: NQ543_06160.

Compounds on the reference map, across all species
Pyruvate; Acetyl-CoA; D-Glyceraldehyde 3-phosphate; Isopentenyl diphosphate; Dimethylallyl diphosphate; Acetoacetyl-CoA; Geranyl diphosphate; Geranylgeranyl diphosphate; (S)-3-Hydroxy-3-methylglutaryl-CoA; (R)-Mevalonate; trans,trans-Farnesyl diphosphate; (R)-5-Phosphomevalonate; (2E,6E)-Farnesol; (R)-5-Diphosphomevalonate; all-trans-Hexaprenyl diphosphate; cis-1,4-Polyisoprene; 2-trans,6-trans-Farnesal; all-trans-Nonaprenyl diphosphate; all-trans-Octaprenyl diphosphate; all-trans-Heptaprenyl diphosphate; Protein C-terminal S-farnesyl-L-cysteine; di-trans,poly-cis-Undecaprenyl diphosphate; Protein C-terminal S-farnesyl-L-cysteine methyl ester; Phytyl diphosphate; ditrans,polycis-Polyprenyl diphosphate; Polyprenol; 2-C-Methyl-D-erythritol 4-phosphate; 4-(Cytidine 5'-diphospho)-2-C-methyl-D-erythritol; 2-Phospho-4-(cytidine 5'-diphospho)-2-C-methyl-D-erythritol; 1-Deoxy-D-xylulose 5-phosphate; 2-C-Methyl-D-erythritol 2,4-cyclodiphosphate; 1-Hydroxy-2-methyl-2-butenyl 4-diphosphate; Isoprene; 2-cis,6-trans-Farnesyl diphosphate; all-trans-Decaprenyl diphosphate; trans,octacis-Decaprenyl diphosphate; Farnesylcysteine; 2-cis,6-cis-Farnesyl diphosphate; tritrans,heptacis-Undecaprenyl diphosphate; trans,polycis-Polyprenyl diphosphate; S-Farnesyl protein; trans,trans-Farnesyl phosphate; Isopentenyl phosphate; (R)-Mevalonate 3-phosphate; (R)-Mevalonate 3,5-bisphosphate; trans-Anhydromevalonate 5-phosphate

Related pathways
Glycolysis / Gluconeogenesis; Cysteine and methionine metabolism
